RNA processing > RNA surveillance > non-canonical RNA decapping and decay > decapping nuclease (DXO1)
Oryza brachyantha, MapMan bin assignment (PLAZA 5.0)

Identifier: 16.4.3.1
Parent bin: RNA processing > RNA surveillance > non-canonical RNA decapping and decay

Genes assigned to this bin (1):
- OB05G23170
